Organism: Ustilaginoidea virens. Proteins placed by automatic annotation (unreviewed entries).

Sub-pathway: (R)-mevalonate from acetyl-CoA
Step 3 of 3: hydroxymethylglutaryl-CoA reductase (NADPH) (EC 1.1.1.34). Genes: UV8b_01664 (A0A1B5KUN6)
  (R)-mevalonate + 2 NADP(+) + CoA = (3S)-3-hydroxy-3-methylglutaryl-CoA + 2 NADPH + 2 H(+) [RHEA:15989]

Pathway: (R)-mevalonate biosynthesis (metabolic intermediate biosynthesis) in Ustilaginoidea virens.
